Pathway: Base excision repair - Mycobacterium vicinigordonae
KEGG pathway mgor03410
Organism: Mycobacterium vicinigordonae (Prokaryotes > Bacteria > Actinomycetota > Mycobacterium)
Derived from the reference map by orthology, which does not show that the pathway is active here.
Class: Genetic Information Processing > Replication and repair

[Genes]
nth (H0P51_26350): endonuclease III [K10773; EC 3.2.2.-, 4.2.99.18]
H0P51_09520: uracil-DNA glycosylase [K03648; EC 3.2.2.27]
H0P51_25985: A/G-specific adenine glycosylase [K03575; EC 3.2.2.31]
H0P51_13410: DNA-3-methyladenine glycosylase [K03652; EC 3.2.2.21]
mutM (H0P51_09920): DNA-formamidopyrimidine glycosylase [K10563; EC 3.2.2.23, 4.2.99.18]
H0P51_23415: Fpg/Nei family DNA glycosylase [K10563; EC 3.2.2.23, 4.2.99.18]
H0P51_06140: Fpg/Nei family DNA glycosylase [K05522; EC 3.2.2.-, 4.2.99.18]
H0P51_19160: Fpg/Nei family DNA glycosylase [K05522; EC 3.2.2.-, 4.2.99.18]
H0P51_20360: DNA-3-methyladenine glycosylase 2 family protein [K13529; EC 3.2.2.21]
tag (H0P51_21390): DNA-3-methyladenine glycosylase I [K01246; EC 3.2.2.20]
H0P51_20925: uracil-DNA glycosylase [K21929; EC 3.2.2.27]
xth (H0P51_03800): exodeoxyribonuclease III [K01142; EC 3.1.11.2]
H0P51_04970: deoxyribonuclease IV [K01151; EC 3.1.21.2]
polA (H0P51_13140): DNA polymerase I [K02335; EC 2.7.7.7]
ligA (H0P51_09285): NAD-dependent DNA ligase LigA [K01972; EC 6.5.1.2]
